A KEGG organism pathway
Organism: Dehalococcoides mccartyi BAV1 (Prokaryotes > Bacteria > Chloroflexota > Dehalococcoides)
Genes are placed on KEGG's reference pathway by orthology. The organism may not use every step.

Reactions:
* L-Formylkynurenine => L-Kynurenine. L-Formylkynurenine + H2O <=> Formate + L-Kynurenine (R01959, EC 3.5.1.9). Catalysed by arylformamidase: DehaBAV1_0613.
* Formylanthranilate => Anthranilate. Formylanthranilate + H2O <=> Formate + Anthranilate (R00988, EC 3.5.1.9). Catalysed by arylformamidase: DehaBAV1_0613.
* 5-Hydroxy-N-formylkynurenine => 5-Hydroxykynurenine. 5-Hydroxy-N-formylkynurenine + H2O <=> 5-Hydroxykynurenine + Formate (R04911, EC 3.5.1.9). Catalysed by arylformamidase: DehaBAV1_0613.

Name of this pathway: Tryptophan metabolism - Dehalococcoides mccartyi BAV1
KEGG pathway deb00380
Class: Metabolism > Amino acid metabolism
